MapMan bin: Cytoskeleton organisation > microfilament network > actin-membrane compartment interaction > NET-type actin-membrane nexus protein families > actin-binding protein (NET2)
Species: Panicum hallii
Database: MapMan bin assignment (PLAZA 5.0)
Identifier: 20.2.5.1.2
Parent bin: Cytoskeleton organisation > microfilament network > actin-membrane compartment interaction > NET-type actin-membrane nexus protein families

Genes assigned to this bin (5):
Pahal.2G500900, Pahal.3G098700, Pahal.3G246400, Pahal.5G000800, Pahal.5G100500
